Target: Mafb
Organism: Mus musculus (translated from human by orthology)
Evidence: text mining, prediction, high-throughput screens or automatic expansion of pathway diagrams; not curated as such by hand
Identifier: P54841
Protein name: Transcription factor MafB

Text-mined or predicted regulation:
1. Mafb (Transcription factor MafB) induces transcription of Mafb [ExTRI; PMID 10642889, 17548468, 22753472, 22820162, 9477316]
2. Myod1 (Myoblast determination protein 1) induces transcription of Mafb [ExTRI, GEREDB; PMID 10642889, 10721736]
3. Cdx1 (Homeobox protein CDX-1) represses transcription of Mafb [ExTRI, GEREDB; PMID 21098558]
4. Cebpb (CCAAT/enhancer-binding protein beta) induces transcription of Mafb [ExTRI; PMID 19440205]
5. Myb induces transcription of Mafb [ExTRI; PMID 17548468]
6. Rara (Retinoic acid receptor alpha) induces transcription of Mafb [GEREDB; PMID 19546303]
7. Tfe3 (Transcription factor E3) induces transcription of Mafb [ExTRI; PMID 19332055]
8. Transcription factors without a cited paper, each regulates transcription of Mafb: Cebpa [ARACNe-GTEx, PAZAR, DoRothEA confidence D]; Ctbp2, Suz12 [ENCODE-proximal]; Ctcf, E2f1, Egr1, Esr1, Fos, Foxa1, Gata2, Gata3, Hnf4a, Mitf, Prdm14, Stat1, Tfap2c [PAZAR, DoRothEA confidence D]; Sox2 [HOCOMOCO, JASPAR, PAZAR, DoRothEA confidence C]; Sox9 [ARACNe-GTEx, ReMap, DoRothEA confidence C]